Flp/Tad pili in Dolosigranulum pigrum KPL3911

Genome GCF_017655965.1 (Bacilli); 1 of 12 orthologous groups present.

- TadD, Flp/Tad pilus assembly pilotin TadD, contains TPR repeats (COG5010): FE337_RS03510 (WP_111974453.1, 420 aa)
Not found in this genome: CpaA (COG4960), CpaB (COG3745), CpaC (COG4964), CpaE (COG4963), CpaF (COG4962), Flp (COG3847), RcpB (COG6008), TadB (COG4965), TadC (COG2064), TadE (COG4961), TadF (COG6007)
